# C5-Branched dibasic acid metabolism - Hydrogenovibrio thermophilus
KEGG pathway htr00660
Organism: Hydrogenovibrio thermophilus (Prokaryotes > Bacteria > other Gammaproteobacteria > Hydrogenovibrio)
Derived from the reference map by orthology, which does not show that the pathway is active here.
Class: Metabolism > Carbohydrate metabolism

Isoleucine biosynthesis, pyruvate => 2-oxobutanoate (module M00535, partly present):
(1) Pyruvate => (R)-2-Methylmalate. Reaction R07399. No gene is listed for this step.
(2) (R)-2-Methylmalate <=> 2-Methylmaleate. (R)-2-Methylmalate <=> 2-Methylmaleate + H2O (R03896, EC 4.2.1.35). Catalysed by 3-isopropylmalate/(R)-2-methylmalate dehydratase large subunit: leuC (EPV75_04530); 3-isopropylmalate/(R)-2-methylmalate dehydratase small subunit: leuD (EPV75_04535).
(3) 2-Methylmaleate <=> D-erythro-3-Methylmalate. 2-Methylmaleate + H2O <=> D-erythro-3-Methylmalate (R03898, EC 4.2.1.35). Catalysed by 3-isopropylmalate/(R)-2-methylmalate dehydratase large subunit: leuC; 3-isopropylmalate/(R)-2-methylmalate dehydratase small subunit: leuD.
(4) D-erythro-3-Methylmalate <=> 2-Oxobutanoate. 2-Oxobutanoate + CO2 + NADH + H+ <=> D-erythro-3-Methylmalate + NAD+ (R00994, EC 1.1.1.85). Catalysed by 3-isopropylmalate dehydrogenase: leuB (EPV75_04540).

Further reactions:
  Pyruvate => (S)-2-Acetolactate. (S)-2-Acetolactate + CO2 <=> 2 Pyruvate (R00226, EC 2.2.1.6). Catalysed by acetolactate synthase I/II/III large subunit: EPV75_00435, EPV75_03835, EPV75_11285; acetolactate synthase I/III small subunit: ilvN (EPV75_03840).
  Itaconate <=> Itaconyl-CoA. ATP + Itaconate + CoA <=> ADP + Orthophosphate + Itaconyl-CoA (R02404, EC 6.2.1.5). Catalysed by succinyl-CoA synthetase alpha subunit: sucD (EPV75_07445); succinyl-CoA synthetase beta subunit: EPV75_07450.
